Pathway: Citrate cycle (TCA cycle) - Fibrobacter succinogenes
KEGG pathway fsu00020
Organism: Fibrobacter succinogenes (Prokaryotes > Bacteria > Fibrobacterota > Fibrobacter)
Projected from a reference pathway through KEGG orthologs, so not all of it need apply to this organism.
Class: Metabolism > Carbohydrate metabolism

Citrate cycle, first carbon oxidation, oxaloacetate => 2-oxoglutarate (module M00010, complete in this genome):
1. Oxaloacetate + Acetyl-CoA <=> Citrate. Citrate + CoA <=> Acetyl-CoA + H2O + Oxaloacetate (R00351, EC 2.3.3.1). Catalysed by citrate synthase: Fisuc_0654.
2. Citrate <=> Isocitrate. Citrate <=> cis-Aconitate + H2O (R01325, EC 4.2.1.3). Catalysed by aconitate hydratase: Fisuc_0181. Then: Isocitrate <=> cis-Aconitate + H2O (R01900, EC 4.2.1.3). Catalysed by aconitate hydratase: Fisuc_0181. Alternatively: Citrate <=> Isocitrate (R01324, EC 4.2.1.3). Catalysed by aconitate hydratase: Fisuc_0181.
3. Isocitrate => 2-Oxoglutarate. Isocitrate + NADP+ <=> Oxalosuccinate + NADPH + H+ (R01899, EC 1.1.1.42). Catalysed by isocitrate dehydrogenase: Fisuc_0675. Then: Oxalosuccinate <=> 2-Oxoglutarate + CO2 (R00268, EC 1.1.1.42). Catalysed by isocitrate dehydrogenase: Fisuc_0675. Alternatively: Isocitrate + NADP+ <=> 2-Oxoglutarate + CO2 + NADPH + H+ (R00267, EC 1.1.1.42). Catalysed by isocitrate dehydrogenase: Fisuc_0675.

Citrate cycle (TCA cycle, Krebs cycle) (module M00009, partly present):
1. Acetyl-CoA + Oxaloacetate <=> Citrate. Reaction R00351 (Fisuc_0654), as in step 1 of module M00010.
2. Citrate <=> Isocitrate. Reaction R01325 (Fisuc_0181), as in step 2 of module M00010. Then: Reaction R01900 (Fisuc_0181), as in step 2 of module M00010. Alternatively: Reaction R01324 (Fisuc_0181), as in step 2 of module M00010.
3. Isocitrate => 2-Oxoglutarate. Reaction R01899 (Fisuc_0675), as in step 3 of module M00010. Then: Reaction R00268 (Fisuc_0675), as in step 3 of module M00010. Alternatively: Reaction R00267 (Fisuc_0675), as in step 3 of module M00010.
4. 2-Oxoglutarate + Enzyme N6-(lipoyl)lysine => [Dihydrolipoyllysine-residue succinyltransferase] S-succinyldihydrolipoyllysine. Reaction R00621 then R03316 or R01700. No gene is listed for this step.
5. [Dihydrolipoyllysine-residue succinyltransferase] S-succinyldihydrolipoyllysine <=> Succinyl-CoA + Enzyme N6-(dihydrolipoyl)lysine. Reaction R02570. No gene is listed for this step.
6. Enzyme N6-(dihydrolipoyl)lysine <=> Enzyme N6-(lipoyl)lysine. Reaction R07618. No gene is listed for this step.
7. Succinyl-CoA <=> Succinate. Succinyl-CoA + Acetate <=> Acetyl-CoA + Succinate (R10343, EC 2.8.3.18). Catalysed by succinyl-CoA:acetate CoA-transferase: Fisuc_1594.
8. Succinate <=> Fumarate. Quinone + Succinate <=> Hydroquinone + Fumarate (R02164, EC 1.3.5.1). Catalysed by succinate dehydrogenase flavoprotein subunit: Fisuc_2493; succinate dehydrogenase iron-sulfur subunit: Fisuc_2494, Fisuc_2502; succinate dehydrogenase cytochrome b subunit: Fisuc_2492.
9. Fumarate <=> (S)-Malate. (S)-Malate <=> Fumarate + H2O (R01082, EC 4.2.1.2). Catalysed by fumarate hydratase, class I: Fisuc_0391; fumarate hydratase subunit alpha: Fisuc_2662; fumarate hydratase subunit beta: Fisuc_2664.
10. (S)-Malate <=> Oxaloacetate. (S)-Malate + NAD+ <=> Oxaloacetate + NADH + H+ (R00342, EC 1.1.1.37). Catalysed by malate dehydrogenase: Fisuc_2615.

Further reactions:
* Pyruvate <=> Acetyl-CoA. 2 Reduced ferredoxin + Acetyl-CoA + CO2 + 2 H+ <=> 2 Oxidized ferredoxin + Pyruvate + CoA (R01196, EC 1.2.7.1). Catalysed by pyruvate-ferredoxin/flavodoxin oxidoreductase: Fisuc_2881.
* Oxaloacetate => Phosphoenolpyruvate. GTP + Oxaloacetate <=> GDP + Phosphoenolpyruvate + CO2 (R00431, EC 4.1.1.32). Catalysed by phosphoenolpyruvate carboxykinase (GTP): Fisuc_2949.
* Oxaloacetate => Phosphoenolpyruvate. ITP + Oxaloacetate <=> IDP + Phosphoenolpyruvate + CO2 (R00726, EC 4.1.1.32). Catalysed by phosphoenolpyruvate carboxykinase (GTP): Fisuc_2949.
* Pyruvate => Oxaloacetate. ATP + Pyruvate + HCO3- <=> ADP + Orthophosphate + Oxaloacetate (R00344, EC 6.4.1.1). Catalysed by pyruvate carboxylase subunit B: Fisuc_0845.

Modules complete in this genome:
* Citrate cycle, first carbon oxidation, oxaloacetate => 2-oxoglutarate (M00010)
* Pyruvate oxidation, pyruvate => acetyl-CoA (M00307)
